Methane metabolism in Mycobacterium gastri
Subsystem of 1777.3 (emmamglass/ProbioticsAndWomensHealth), a genome-scale metabolic model of Mycobacterium gastri. It holds 16 reactions and 33 genes.
The model file names no subsystems; reactions are grouped by the subsystem or pathway that their identifiers have in BiGG, VMH, KEGG or MetaCyc, so a group may be only a fragment of its pathway.
Identifiers like mkn:MKAN_17620 are KEGG genes, often of other species, which seem to stand in for this genome's matching genes.

1. Fructose-Bisphosphate Aldolase, Putative (rxn31335_c), EC 4.1.2.13
   Glycerone-phosphate + Glyceraldehyde3-phosphate ⇌ D-fructose-1,6-bisphosphate  (cytosol)
   Genes: mkn:MKAN_17620

2. Phosphofructokinase (rxn34257_c), EC 2.7.1.11
   ATP + D-fructose-6-phosphate ⇌ D-fructose-1,6-bisphosphate + ADP + H+  (cytosol)
   Genes: mkn:MKAN_03635 or mkn:MKAN_23490 or mkn:MKAN_04160

3. Fructose-1,6-Bisphosphatase, Putative / D-Fructose-1,6-Bisphosphate 1-Phosphohydrolase, Putative / Fbpase, Putative (rxn31218_c), EC 3.1.3.11
   H2O + D-fructose-1,6-bisphosphate ⇌ Phosphate + D-fructose-6-phosphate  (cytosol)
   Genes: mkn:MKAN_08020

4. 4-hydroxyphenylpyruvate:5-amino-6-(D-ribitylamino)uracil 4-hydroxybenzyltransferase (rxn16233_c), EC 2.5.1.77
   H2O + 2 S-Adenosyl-L-methionine + p-hydroxyphenylpyruvate + 4--1-D-Ribitylamino-5-aminouracil → NH3 + 2 L-Methionine + 3 H+ + Oxalate + 2 5'-Deoxyadenosine + 7,8-didemethyl-8-hydroxy-5-deazariboflavin  (cytosol)
   Genes: mkn:MKAN_07265

5. (2S)-Lactyl-2-Diphospho-5'-Guanosine:7,8-Didemethyl-8-Hydroxy-5-Deazariboflavin Lactylphosphotransferase (rxn16235_c), EC 2.7.8.28
   7,8-didemethyl-8-hydroxy-5-deazariboflavin + lactyl-(2)-diphospho-(5')-guanosine → 10-[(2S,3S,4R)-5-{[(1S)-1-carboxylatoethyl phosphonato]oxy}-2,3,4-trihydroxypentyl]-8-hydroxy- 2,4-dioxo-2H,3H,4H,10H-pyrimido[4,5-b]quinolin-3-ide + H+ + GMP  (cytosol)
   Genes: mkn:MKAN_21200

6. L-glutamate:coenzyme F420-0 ligase (GDP-forming) (rxn16236_c), EC 6.3.2.31
   10-[(2S,3S,4R)-5-{[(1S)-1-carboxylatoethyl phosphonato]oxy}-2,3,4-trihydroxypentyl]-8-hydroxy- 2,4-dioxo-2H,3H,4H,10H-pyrimido[4,5-b]quinolin-3-ide + L-Glutamate + GTP → Coenzyme F420-1 + Phosphate + GDP + H+  (cytosol)
   Genes: mkn:MKAN_21195 or rrd:RradSPS_0882

7. L-glutamate:coenzyme F420-1 ligase (GDP-forming) (rxn16237_c), EC 6.3.2.34
   Coenzyme F420-1 + L-Glutamate + GTP → Phosphate + GDP + H+ + Coenzyme F420  (cytosol)
   Genes: mkn:MKAN_21195 or rrd:RradSPS_0882

8. Hydrogen:Coenzyme F420 Oxidoreductase (rxn06299_c), EC 1.12.98.1
   Coenzyme F420 + H2 + H+ ⇌ Reduced coenzyme F420  (cytosol)
   Genes: rci:RCIA172 or mpl:Mpal_0085

9. 5,10-Methylenetetrahydromethanopterin:coenzyme-F420 oxidoreductase (rxn03085_c), EC 1.5.98.2, 1.5.99.11
   5,10-Methylenetetrahydromethanopterin + Reduced coenzyme F420 ⇌ 5-Methyl-H4MPT + H+ + Coenzyme F420  (cytosol)
   Genes: mcht:MCHIJ_11280 or mig:Metig_1293 or mok:Metok_0200 or mmar:MODMU_5441 or npe:Natpe_0251 or ast:Asulf_02156 or mye:AB431_15950 or sti:Sthe_2316 or haq:DU484_04770 or mchi:AN480_04710 or fal:FRAAL4875 or barc:AOA65_0782

10. GTP:2-phospho-L-lactate guanylyltransferase (rxn16234_c), EC 2.7.7.68
   (2S)-2-(phosphonatooxy)propanoate + GTP ⇌ PPi + lactyl-(2)-diphospho-(5')-guanosine  (cytosol)
   Genes: mkn:MKAN_23645

11. 5,10-methylenetetrahydromethanopterin:glycine hydroxymethyltransferase (rxn15964_c), EC 2.1.2.-, 2.1.2.1
   H4MPT + L-Serine ⇌ H2O + Glycine + 5,10-Methylenetetrahydromethanopterin  (cytosol)
   Genes: mkn:MKAN_08060

12. Coenzyme B:coenzyme M:methanophenazine oxidoreductase (rxn03126_c), EC 1.8.98.1
   CoM-S-S-CoB + Dihydromethanophenazine ⇌ HTP + Methanophenazine + CoM  (cytosol)
   Genes: myr:MYRA21_2578

13. RXN-2962 (rxn38970_c), EC 1.-.-.-, 1.1.1.284
   S-(Hydroxymethyl)glutathione + NAD ⇌ S-Formylglutathione + NADH + H+  (cytosol)
   Genes: mkn:MKAN_11295 or bts:Btus_1061 or mkn:MKAN_03160 or mfj:MFLOJ_58300

14. S-FORMYLGLUTATHIONE-HYDROLASE-RXN (rxn38706_c), EC 3.1.2.12
   H2O + S-Formylglutathione ⇌ GSH + Formate + H+  (cytosol)
   Genes: rdp:RD2015_402

15. S-(Hydroxymethyl)Glutathione Synthase (rxn32015_c), EC 4.4.1.22
   GSH + Formaldehyde ⇌ S-(Hydroxymethyl)glutathione  (cytosol)
   Genes: mamo:A6B35_25035

16. Formate dehydrogenase (NADP+) (rxn33750_c), EC 1.17.1.10, 1.2.1.43
   NADP + Formate → NADPH + CO2  (cytosol)
   Genes: mca:MCA0770

Genes: rci:RCIA172, mpl:Mpal_0085, mcht:MCHIJ_11280, mig:Metig_1293, mok:Metok_0200, mmar:MODMU_5441, npe:Natpe_0251, ast:Asulf_02156, mye:AB431_15950, sti:Sthe_2316, haq:DU484_04770, mchi:AN480_04710, fal:FRAAL4875, barc:AOA65_0782, mkn:MKAN_11295, bts:Btus_1061, mkn:MKAN_03160, mfj:MFLOJ_58300, mkn:MKAN_21195, rrd:RradSPS_0882, mkn:MKAN_21200, mkn:MKAN_03635, mkn:MKAN_23490, mkn:MKAN_04160, mkn:MKAN_17620, mkn:MKAN_07265, mkn:MKAN_23645, mkn:MKAN_08060, myr:MYRA21_2578, mkn:MKAN_08020, rdp:RD2015_402, mamo:A6B35_25035, mca:MCA0770